Protein modification > targeting peptide maturation
Avicennia marina, MapMan bin assignment (PLAZA 5.0)

Identifier: 18.11
Parent bin: Protein modification
Child terms with annotated genes: Protein modification > targeting peptide maturation > endomembrane system (20); Protein modification > targeting peptide maturation > mitochondrion (13); Protein modification > targeting peptide maturation > plastid (10)

Protein modification > targeting peptide maturation > endomembrane system (20):
- MSTRG.5095
- MSTRG.17631
- MSTRG.4250
- MSTRG.3605
- MSTRG.9791
- MSTRG.8311
- MSTRG.19586
- MSTRG.19758
- MSTRG.17272
- MSTRG.15656
- MSTRG.24877
- MSTRG.28008
- MSTRG.11129
- MSTRG.24598
- MSTRG.22960
- MSTRG.1862
- MSTRG.20838
- MSTRG.27106
- MSTRG.4850
- MSTRG.24999

Protein modification > targeting peptide maturation > mitochondrion (13):
- MSTRG.3351
- MSTRG.16753
- MSTRG.26806
- MSTRG.19543
- MSTRG.7471
- MSTRG.14995
- MSTRG.15453
- MSTRG.13012
- MSTRG.3010
- MSTRG.6029
- MSTRG.6040
- MSTRG.20371
- MSTRG.27185

Protein modification > targeting peptide maturation > plastid (10):
- MSTRG.1321
- MSTRG.19728
- MSTRG.27339
- MSTRG.9366
- MSTRG.9844
- MSTRG.14149
- MSTRG.19584
- MSTRG.6454
- MSTRG.16204
- MSTRG.24316
